Trehalose biosynthesis in Pyruvatibacter mobilis

Class: Glycan biosynthesis. Proteins placed by automatic annotation (unreviewed entries).

Member: alpha,alpha-trehalose-phosphate synthase (UDP-forming) (EC 2.4.1.15). Genes: otsA (GTQ45_04470, A0A845Q9V7)
  D-glucose 6-phosphate + UDP-alpha-D-glucose = alpha,alpha-trehalose 6-phosphate + UDP + H(+) [RHEA:18889]
Member: trehalose-phosphatase (EC 3.1.3.12). Genes: otsB (GTQ45_11360, A0A845QCN1)
  alpha,alpha-trehalose 6-phosphate + H2O = alpha,alpha-trehalose + phosphate [RHEA:23420]
